Receptor: RTN4R
Organism: Callithrix jacchus

Ligands in cell-cell communication lists:
ADGRB1: listed by ConnectomeDB2025; inferred from the human pair; PMID 30477585
MAG: listed by ConnectomeDB2025; inferred from the human pair; PMID 12160746, 15673660
OMG: listed by ConnectomeDB2025; inferred from the human pair; PMID 12068310, 12839991
RTN2: listed by ConnectomeDB2025; inferred from the human pair; PMID 17189258
RTN3: listed by ConnectomeDB2025; inferred from the human pair; PMID 17189258
RTN4: listed by ConnectomeDB2025; inferred from the human pair; PMID 11201742, 15694322